Cyclin-dependent kinase inhibitor 1 (Cdkn1a, UniProt P39689)

Organism: Mus musculus

Function
May be involved in p53/TP53 mediated inhibition of cellular proliferation in response to DNA damage. Binds to and inhibits cyclin-dependent kinase activity, preventing phosphorylation of critical cyclin-dependent kinase substrates and blocking cell cycle progression. Functions in the nuclear localization and assembly of cyclin D-CDK4 complex and promotes its kinase activity towards RB1. At higher stoichiometric ratios, inhibits the kinase activity of the cyclin D-CDK4 complex (PubMed:25329316). Inhibits DNA synthesis by DNA polymerase delta by competing with POLD3 for PCNA binding (By similarity).

Regulation
Cyclin-dependent kinase inhibitor 1 activates (+) Cyclin-dependent kinase inhibitor 1